# Amino acid metabolism > biosynthesis > aspartate family > aspartate-derived amino acids > isoleucine > acetolactate synthase complex > catalytic subunit

Organism: Allium sativum
Source: MapMan bin assignment (PLAZA 5.0)

Genes assigned to this bin (2):
- Asa6G04999
- Asa5G01732

Identifier: 4.1.2.2.8.3.1
Parent bin: Amino acid metabolism > biosynthesis > aspartate family > aspartate-derived amino acids > isoleucine > acetolactate synthase complex
